TYROBP
Organism: Canis lupus familiaris

Ligands in cell-cell communication lists:
1. CLEC4G: listed by ConnectomeDB2025; inferred from the human pair; PMID 26943817